Organism: Aegilops tauschii
Source: MapMan bin assignment (PLAZA 5.0)

Genes assigned to this bin (15):
AET2Gv21149900, AET5Gv20387200, AET5Gv20005400, AET5Gv20103000, AET5Gv21128900, AET6Gv21019200, AET5Gv20195700, AET1Gv20722100, AET1Gv20707800, AET6Gv20768900, AET5Gv20787000, AET1Gv20082100, AET4Gv20803100, AET1Gv20977200, AET3Gv20770400

MapMan bin: Solute transport > carrier-mediated transport > CPA superfamily > CPA-2 family > proton:monovalent cation antiporter (CHX)
Identifier: 24.2.8.2.1
Parent bin: Solute transport > carrier-mediated transport > CPA superfamily > CPA-2 family
